# Peroxisome - Pseudomonas monsensis
KEGG pathway pmoe04146
Organism: Pseudomonas monsensis (Prokaryotes > Bacteria > other Gammaproteobacteria > Pseudomonas)
Genes are placed on KEGG's reference pathway by orthology. The organism may not use every step.
Class: Cellular Processes > Transport and catabolism

[Genes]
  HV782_021625: CoA transferase [K01796; EC 5.1.99.4]
  HV782_021475: AMP-binding protein [K01897; EC 6.2.1.3]
  fadD1 (HV782_022235): long-chain-fatty-acid--CoA ligase FadD1 [K01897; EC 6.2.1.3]
  fadD2 (HV782_022240): long-chain-fatty-acid--CoA ligase FadD2 [K01897; EC 6.2.1.3]
  nudC (HV782_015650): NAD(+) diphosphatase [K03426; EC 3.6.1.22]
  HV782_004670: FAD-binding oxidoreductase [K00803; EC 2.5.1.26]
  icd (HV782_018375): NADP-dependent isocitrate dehydrogenase [K00031; EC 1.1.1.42]
  HV782_018380: NADP-dependent isocitrate dehydrogenase [K00031; EC 1.1.1.42]
  HV782_018705: hydroxymethylglutaryl-CoA lyase [K01640; EC 4.1.3.4]
  katE (HV782_001350): catalase HPII [K03781; EC 1.11.1.6]
  HV782_016605: catalase family peroxidase [K03781; EC 1.11.1.6]
  HV782_018755: catalase family peroxidase [K03781; EC 1.11.1.6]
  katB (HV782_025210): catalase KatB [K03781; EC 1.11.1.6]
  HV782_026075: catalase [K03781; EC 1.11.1.6]
  HV782_011815: superoxide dismutase family protein [K04565; EC 1.15.1.1]
  HV782_005310: superoxide dismutase [K04564; EC 1.15.1.1]
  HV782_022940: superoxide dismutase [Fe] [K04564; EC 1.15.1.1]
